# Lipid metabolism > lipid degradation > phospholipase activities > phospholipase A1 activities > phospholipase A1 (PA-PLA1)

Organism: Ceratophyllum demersum
Source: MapMan bin assignment (PLAZA 5.0)

Genes assigned to this bin (2):
- CDE02G0702
- CDE02G4445

Identifier: 5.7.2.1.2
Parent bin: Lipid metabolism > lipid degradation > phospholipase activities > phospholipase A1 activities
